# Chromatin organisation > nucleosome remodeling > other chromatin remodeling activities

Organism: Panicum hallii
Source: MapMan bin assignment (PLAZA 5.0)

Chromatin organisation > nucleosome remodeling > other chromatin remodeling activities > Rad54-like group (2):
- Pahal.1G408300
- Pahal.9G230000

Chromatin organisation > nucleosome remodeling > other chromatin remodeling activities > SSO1653-like group (7):
- Pahal.9G222700
- Pahal.3G154000
- Pahal.5G438900
- Pahal.2G489400
- Pahal.5G017600
- Pahal.7G351100
- Pahal.9G185600

Chromatin organisation > nucleosome remodeling > other chromatin remodeling activities > Rad5/16-like group (8):
Pahal.2G465900, Pahal.5G135200, Pahal.7G301500, Pahal.1G251400, Pahal.2G386200, Pahal.7G047600, Pahal.2G355300, Pahal.7G301300

Chromatin organisation > nucleosome remodeling > other chromatin remodeling activities > SMARCAL1-like group (2):
- Pahal.2G436900
- Pahal.2G461100

Identifier: 12.4.8
Parent bin: Chromatin organisation > nucleosome remodeling
Child terms with annotated genes: Chromatin organisation > nucleosome remodeling > other chromatin remodeling activities > Rad54-like group (2); Chromatin organisation > nucleosome remodeling > other chromatin remodeling activities > SSO1653-like group (7); Chromatin organisation > nucleosome remodeling > other chromatin remodeling activities > Rad5/16-like group (8); Chromatin organisation > nucleosome remodeling > other chromatin remodeling activities > SMARCAL1-like group (2)
